A KEGG organism pathway
Organism: Nostocales cyanobacterium HT-58-2 (Prokaryotes > Bacteria > Cyanobacteriota > unclassified Nostocales)
Projected from a reference pathway through KEGG orthologs, so not all of it need apply to this organism.

Reaction sequence 1:
1) D-Fructose 6-phosphate => D-Glucosamine 6-phosphate. L-Glutamine + D-Fructose 6-phosphate <=> L-Glutamate + D-Glucosamine 6-phosphate (R00768, EC 2.6.1.16). Catalysed by glutamine---fructose-6-phosphate transaminase (isomerizing): BZZ01_06385.
2) D-Glucosamine 6-phosphate <=> alpha-D-Glucosamine 1-phosphate. alpha-D-Glucosamine 1-phosphate <=> D-Glucosamine 6-phosphate (R02060, EC 5.4.2.10). Catalysed by phosphoglucosamine mutase: BZZ01_10775.
3) alpha-D-Glucosamine 1-phosphate => N-Acetyl-alpha-D-glucosamine 1-phosphate. Acetyl-CoA + alpha-D-Glucosamine 1-phosphate <=> CoA + N-Acetyl-alpha-D-glucosamine 1-phosphate (R05332, EC 2.3.1.157). Catalysed by bifunctional UDP-N-acetylglucosamine pyrophosphorylase / glucosamine-1-phosphate N-acetyltransferase: BZZ01_20840.
4) N-Acetyl-alpha-D-glucosamine 1-phosphate => UDP-N-acetyl-alpha-D-glucosamine. UTP + N-Acetyl-alpha-D-glucosamine 1-phosphate <=> Diphosphate + UDP-N-acetyl-alpha-D-glucosamine (R00416, EC 2.7.7.23). Catalysed by bifunctional UDP-N-acetylglucosamine pyrophosphorylase / glucosamine-1-phosphate N-acetyltransferase: BZZ01_20840.
5) UDP-N-acetyl-alpha-D-glucosamine => UDP-N-acetyl-3-(1-carboxyvinyl)-D-glucosamine. Phosphoenolpyruvate + UDP-N-acetyl-alpha-D-glucosamine <=> UDP-N-acetyl-3-(1-carboxyvinyl)-D-glucosamine + Orthophosphate (R00660, EC 2.5.1.7). Catalysed by UDP-N-acetylglucosamine 1-carboxyvinyltransferase: BZZ01_07030.
6) UDP-N-acetyl-3-(1-carboxyvinyl)-D-glucosamine => UDP-N-acetylmuramate. UDP-N-acetylmuramate + NAD+ <=> UDP-N-acetyl-3-(1-carboxyvinyl)-D-glucosamine + NADH + H+ (R03191, EC 1.3.1.98). Catalysed by UDP-N-acetylmuramate dehydrogenase: BZZ01_26175. Alternatively: UDP-N-acetylmuramate + NADP+ <=> UDP-N-acetyl-3-(1-carboxyvinyl)-D-glucosamine + NADPH + H+ (R03192, EC 1.3.1.98). Catalysed by UDP-N-acetylmuramate dehydrogenase: BZZ01_26175.

Reaction sequence 2:
1) alpha-D-Glucose => alpha-D-Glucose 6-phosphate. ATP + alpha-D-Glucose <=> ADP + alpha-D-Glucose 6-phosphate (R01786, EC 2.7.1.2). Catalysed by glucokinase: BZZ01_27735; glucokinase: BZZ01_00875, BZZ01_06125. Alternatively: Polyphosphate + alpha-D-Glucose <=> Polyphosphate + alpha-D-Glucose 6-phosphate (R02189, EC 2.7.1.63). Catalysed by polyphosphate glucokinase: BZZ01_10095.
2) alpha-D-Glucose 6-phosphate <=> D-Glucose 1-phosphate. D-Glucose 1-phosphate <=> alpha-D-Glucose 6-phosphate (R00959, EC 5.4.2.2). Catalysed by phosphoglucomutase: BZZ01_01550.
3) D-Glucose 1-phosphate <=> UDP-glucose. UTP + D-Glucose 1-phosphate <=> Diphosphate + UDP-glucose (R00289, EC 2.7.7.9). Catalysed by UTP--glucose-1-phosphate uridylyltransferase: BZZ01_09010; UTP---glucose-1-phosphate uridylyltransferase: BZZ01_31510.

Reaction sequence 3:
1) D-Fructose 6-phosphate <=> D-Mannose 6-phosphate. D-Mannose 6-phosphate <=> D-Fructose 6-phosphate (R00772, EC 5.3.1.8). Catalysed by mannose-6-phosphate isomerase: BZZ01_22760, BZZ01_24705.
2) D-Mannose 6-phosphate <=> D-Mannose 1-phosphate (R01818, EC 5.4.2.8). Catalysed by mannose-1-phosphate guanylyltransferase / phosphomannomutase: BZZ01_28570.
3) D-Mannose 1-phosphate <=> GDP-mannose. GTP + D-Mannose 1-phosphate <=> Diphosphate + GDP-mannose (R00885, EC 2.7.7.13). Catalysed by mannose-1-phosphate guanylyltransferase: BZZ01_06665; mannose-1-phosphate guanylyltransferase / phosphomannomutase: BZZ01_28570.
4) GDP-mannose => GDP-4-dehydro-6-deoxy-D-mannose. GDP-mannose <=> GDP-4-dehydro-6-deoxy-D-mannose + H2O (R00888, EC 4.2.1.47). Catalysed by GDPmannose 4,6-dehydratase: BZZ01_02375, BZZ01_22180, BZZ01_22220.
5) GDP-4-dehydro-6-deoxy-D-mannose => GDP-4-amino-4,6-dideoxy-alpha-D-mannose. GDP-4-amino-4,6-dideoxy-alpha-D-mannose + 2-Oxoglutarate <=> GDP-4-dehydro-6-deoxy-D-mannose + L-Glutamate (R10460, EC 2.6.1.102). Catalysed by perosamine synthetase: BZZ01_23915.

Reaction sequence 4:
1) alpha-D-Galactose => alpha-D-Galactose 1-phosphate. ATP + alpha-D-Galactose <=> ADP + alpha-D-Galactose 1-phosphate (R01092, EC 2.7.1.6). Catalysed by galactokinase: BZZ01_09005, BZZ01_13780.
2) alpha-D-Galactose 1-phosphate <=> UDP-alpha-D-galactose. UDP-glucose + alpha-D-Galactose 1-phosphate <=> D-Glucose 1-phosphate + UDP-alpha-D-galactose (R00955, EC 2.7.7.12). Catalysed by UDPglucose--hexose-1-phosphate uridylyltransferase: BZZ01_13790.

Reaction sequence 5:
1) UDP-glucose => UDP-glucuronate. UDP-glucose + H2O + 2 NAD+ <=> UDP-glucuronate + 2 NADH + 2 H+ (R00286, EC 1.1.1.22). Catalysed by UDPglucose 6-dehydrogenase: BZZ01_21045.
2) UDP-glucuronate <=> UDP-D-galacturonate (R01385, EC 5.1.3.6). Catalysed by UDP-glucuronate 4-epimerase: BZZ01_10370, BZZ01_22825.

Reaction sequence 6:
1) UDP-glucose <=> UDP-alpha-D-galactose (R00291, EC 5.1.3.2). Catalysed by UDP-glucose 4-epimerase: BZZ01_02710, BZZ01_16620.
2) UDP-alpha-D-galactose <=> UDP-alpha-D-galactofuranose (R00505, EC 5.4.99.9). Catalysed by UDP-galactopyranose mutase: BZZ01_06950, BZZ01_13765.

Further reactions:
* 1,6-Anhydro-N-acetyl-beta-muramate => N-Acetylmuramic acid 6-phosphate. ATP + 1,6-Anhydro-N-acetyl-beta-muramate + H2O <=> ADP + N-Acetylmuramic acid 6-phosphate (R12755, EC 2.7.1.170). Catalysed by anhydro-N-acetylmuramic acid kinase: BZZ01_18320.
* UDP-glucuronate => UDP-D-xylose. UDP-glucuronate <=> UDP-D-xylose + CO2 (R01384, EC 4.1.1.35). Catalysed by UDP-glucuronate decarboxylase: BZZ01_21050.
* D-Glucosamine 6-phosphate => D-Fructose 6-phosphate. D-Glucosamine 6-phosphate + H2O <=> D-Fructose 6-phosphate + Ammonia (R00765, EC 3.5.99.6). Catalysed by glucosamine-6-phosphate deaminase: BZZ01_13410.
* UDP-N-acetyl-alpha-D-glucosamine <=> UDP-N-acetyl-D-mannosamine (R00420, EC 5.1.3.14). Catalysed by UDP-N-acetylglucosamine 2-epimerase (non-hydrolysing): BZZ01_22095.
* N-Acetyl-D-glucosamine <=> N-Acetyl-D-mannosamine (R01207, EC 5.1.3.8). Catalysed by N-acylglucosamine 2-epimerase: BZZ01_22845.
* N-Acetyl-D-mannosamine 6-phosphate <=> N-Acetyl-D-glucosamine 6-phosphate. N-Acetyl-D-glucosamine 6-phosphate <=> N-Acetyl-D-mannosamine 6-phosphate (R02087, EC 5.1.3.9). Catalysed by N-acylglucosamine-6-phosphate 2-epimerase: BZZ01_01990.
* N-Acetyl-D-glucosamine 6-phosphate => D-Glucosamine 6-phosphate. N-Acetyl-D-glucosamine 6-phosphate + H2O <=> D-Glucosamine 6-phosphate + Acetate (R02059, EC 3.5.1.25). Catalysed by N-acetylglucosamine-6-phosphate deacetylase: BZZ01_07630.
* N-Acetylmuramic acid 6-phosphate <=> N-Acetyl-D-glucosamine 6-phosphate. (R)-Lactate + N-Acetyl-D-glucosamine 6-phosphate <=> N-Acetylmuramic acid 6-phosphate + H2O (R08555, EC 4.2.1.126). Catalysed by N-acetylmuramic acid 6-phosphate etherase: BZZ01_14680.
* alpha-D-Glucose 6-phosphate <=> beta-D-Fructose 6-phosphate (R02740, EC 5.3.1.9). Catalysed by glucose-6-phosphate isomerase: BZZ01_00525, pgi (BZZ01_00560), BZZ01_14830.
* alpha-D-Glucose 6-phosphate <=> D-Fructose 6-phosphate (R13199, EC 5.3.1.9). Catalysed by glucose-6-phosphate isomerase: BZZ01_00525, pgi, BZZ01_14830.
* D-Glucose 1-phosphate <=> ADP-glucose. ATP + D-Glucose 1-phosphate <=> Diphosphate + ADP-glucose (R00948, EC 2.7.7.27). Catalysed by glucose-1-phosphate adenylyltransferase: BZZ01_15945.
* D-Glucose 1-phosphate <=> CDP-glucose. CTP + D-Glucose 1-phosphate <=> Diphosphate + CDP-glucose (R00956, EC 2.7.7.33). Catalysed by glucose-1-phosphate cytidylyltransferase: BZZ01_02825.
* D-Glucose 1-phosphate => dTDP-glucose. dTTP + D-Glucose 1-phosphate <=> Diphosphate + dTDP-glucose (R02328, EC 2.7.7.24). Catalysed by glucose-1-phosphate thymidylyltransferase: BZZ01_06995, BZZ01_10335.
* UDP-glucose => UDP-6-sulfoquinovose. UDP-glucose + Sulfite <=> UDP-6-sulfoquinovose + H2O (R05775, EC 3.13.1.1). Catalysed by UDP-sulfoquinovose synthase: BZZ01_23680.
* UDP-L-arabinose <=> UDP-L-arabinofuranose (R09009, EC 5.4.99.9). Catalysed by UDP-galactopyranose mutase: BZZ01_06950, BZZ01_13765.
* D-Fructose => D-Fructose 6-phosphate. ATP + D-Fructose <=> ADP + D-Fructose 6-phosphate (R00760, EC 2.7.1.4). Catalysed by fructokinase: BZZ01_00965.

This pathway is Amino sugar and nucleotide sugar metabolism - Nostocales cyanobacterium HT-58-2.
KEGG pathway ncn00520
Class: Metabolism > Glycan biosynthesis and metabolism

Modules complete in this genome:
* UDP-Glc biosynthesis, Glc => UDP-Glc (M00549)
* UDP-Gal biosynthesis, Gal => UDP-Gal (M00554)
* UDP-GlcNAc biosynthesis, prokaryotes, Fru-6P => UDP-GlcNAc (M00909)
* UDP-MurNAc biosynthesis, Fru-6P => UDP-MurNAc (M00995)
* UDP-GlcA/GalA biosynthesis, UDP-Glc => UDP-GlcA => UDP-GalA (M00999)
* GDP-D-Rha4N biosynthesis, Fru-6P => GDP-D-Rha4N (M01006)
* UDP-Galf biosynthesis, UDP-Glc => UDP-Galf (M01004)
* GDP-Man biosynthesis, Fru-6P => GDP-Man (M01000)
